Threonine and Lysine Metabolism in Tenacibaculum soleae UCD KL19
Subsystem of EMBL GEMs Tenacibaculum soleae UCD KL19, a genome-scale metabolic model of Tenacibaculum soleae UCD KL19. It holds 12 reactions and 12 genes.
The model file names no subsystems; reactions are grouped by the subsystem or pathway that their identifiers have in BiGG, VMH, KEGG or MetaCyc, so a group may be only a fragment of its pathway.

1. Aspartate kinase (ASPK), EC 2.7.2.4
   L-Aspartate + ATP <=> 4-Phospho-L-aspartate + ADP  (cytosol)
   Genes: WP_068702294.1 or WP_068705196.1

2. Aspartate-semialdehyde dehydrogenase (ASAD), EC 1.2.1.11
   L-Aspartate 4-semialdehyde + NADP+ + Phosphate <=> 4-Phospho-L-aspartate + H+ + NADPH  (cytosol)
   Genes: WP_068701821.1

3. L-allo-threonine dehydrogenase (ATHRDHr), EC 1.1.1.381
   L-Allo-threonine + NADP+ <=> L-2-Amino-3-oxobutanoate + H+ + NADPH  (cytosol)
   Genes: WP_068701984.1

4. Homoserine dehydrogenase (NADPH) (HSDy), EC 1.1.1.3
   L-Homoserine + NADP+ <=> L-Aspartate 4-semialdehyde + H+ + NADPH  (cytosol)
   Genes: WP_068705196.1

5. Dihydrodipicolinate synthase (DHDPS)
   L-Aspartate 4-semialdehyde + Pyruvate => 2,3-Dihydrodipicolinate + H+ + 2 H2O  (cytosol)
   Genes: WP_068704029.1

6. Dihydrodipicolinate reductase (NADPH) (DHDPRy), EC 1.3.1.26
   2,3-Dihydrodipicolinate + H+ + NADPH => NADP+ + 2,3,4,5-Tetrahydrodipicolinate  (cytosol)
   Genes: WP_068703820.1

7. Tetrahydrodipicolinate succinylase (THDPS), EC 2.3.1.117
   H2O + Succinyl-CoA + 2,3,4,5-Tetrahydrodipicolinate => CoA + N-Succinyl-2-L-amino-6-oxoheptanedioate  (cytosol)
   Genes: WP_068705788.1

8. Succinyldiaminopimelate transaminase (SDPTA), EC 2.6.1.17
   2-Oxoglutarate + N-Succinyl-LL-2,6-diaminoheptanedioate <=> L-Glutamate + N-Succinyl-2-L-amino-6-oxoheptanedioate  (cytosol)
   Genes: WP_068703026.1 or WP_068705023.1

9. Succinyl-diaminopimelate desuccinylase (SDPDS), EC 3.5.1.18
   H2O + N-Succinyl-LL-2,6-diaminoheptanedioate => LL-2,6-Diaminoheptanedioate + Succinate  (cytosol)

10. Diaminopimelate epimerase (DAPE), EC 5.1.1.7
   LL-2,6-Diaminoheptanedioate <=> Meso-2,6-Diaminoheptanedioate  (cytosol)
   Genes: WP_068704045.1

11. Diaminopimelate decarboxylase (DAPDC), EC 4.1.1.20
   Meso-2,6-Diaminoheptanedioate + H+ => CO2 + L-Lysine  (cytosol)
   Genes: WP_068705052.1

12. Threonine synthase (THRS), EC 4.2.3.1
   H2O + O-Phospho-L-homoserine => Phosphate + L-Threonine  (cytosol)
   Genes: WP_068705192.1

Genes: WP_068701821.1, WP_068702294.1, WP_068705196.1, WP_068701984.1, WP_068705052.1, WP_068704045.1, WP_068703820.1, WP_068704029.1, WP_068703026.1, WP_068705023.1, WP_068705788.1, WP_068705192.1